Tricarboxylic acid cycle in Thermoproteus tenax Kra 1

Class: Carbohydrate metabolism. Proteins placed by automatic annotation (unreviewed entries).

Sub-pathway: isocitrate from oxaloacetate
Step 1 of 2: citrate synthase (unknown stereospecificity) (EC 2.3.3.16); citrate (Si)-synthase (EC 2.3.3.1). Genes: cis2 (TTX_1513, G4RKP7)
  oxaloacetate + acetyl-CoA + H2O = citrate + CoA + H(+) [RHEA:16845]

Sub-pathway: succinate from succinyl-CoA (ligase route)
Step 1 of 1: succinate--CoA ligase (ADP-forming) (EC 6.2.1.5); succinate--CoA ligase (GDP-forming) (EC 6.2.1.4). Genes: sucC (TTX_0921, G4RPS7), sucD (TTX_0922, G4RPS8)
  succinate + ATP + CoA = succinyl-CoA + ADP + phosphate [RHEA:17661]
  GTP + succinate + CoA = succinyl-CoA + GDP + phosphate [RHEA:22120]
